L-valine biosynthesis in Pontixanthobacter aquaemixtae

Class: Amino-acid biosynthesis. Proteins placed by automatic annotation (unreviewed entries).

Sub-pathway: L-valine from pyruvate
Step 1 of 4: acetolactate synthase (EC 2.2.1.6). Genes: ilvB (GRI41_04865, A0A844ZP46), ilvN (GRI41_04860, A0A844ZSP1)
  2 pyruvate + H(+) = (2S)-2-acetolactate + CO2 [RHEA:25249]
Step 2 of 4: ketol-acid reductoisomerase (NADP(+)) (EC 1.1.1.86); ketol-acid reductoisomerase [NAD(P)(+)] (EC 1.1.1.383). Genes: ilvC (GRI41_04855, A0A844ZXA8)
  (2R)-2,3-dihydroxy-3-methylbutanoate + NADP(+) = (2S)-2-acetolactate + NADPH + H(+) [RHEA:22068]
  (2R,3R)-2,3-dihydroxy-3-methylpentanoate + NADP(+) = (S)-2-ethyl-2-hydroxy-3-oxobutanoate + NADPH + H(+) [RHEA:13493]
Step 3 of 4: dihydroxy-acid dehydratase (EC 4.2.1.9). Genes: ilvD (GRI41_06225, A0A844ZTG4)
  (2R)-2,3-dihydroxy-3-methylbutanoate = 3-methyl-2-oxobutanoate + H2O [RHEA:24809]
  (2R,3R)-2,3-dihydroxy-3-methylpentanoate = (S)-3-methyl-2-oxopentanoate + H2O [RHEA:27694]
Step 4 of 4: branched-chain-amino-acid transaminase (EC 2.6.1.42). Genes: GRI41_07575 (A0A844ZUL6)
  L-leucine + 2-oxoglutarate = 4-methyl-2-oxopentanoate + L-glutamate [RHEA:18321]
  L-valine + 2-oxoglutarate = 3-methyl-2-oxobutanoate + L-glutamate [RHEA:24813]
  L-isoleucine + 2-oxoglutarate = (S)-3-methyl-2-oxopentanoate + L-glutamate [RHEA:24801]
